Phospholipid metabolism in Pteropus alecto

Class: Lipid metabolism. Proteins placed by automatic annotation (unreviewed entries).

Member: phosphatidate phosphatase (EC 3.1.3.4); diacylglycerol diphosphate phosphatase (EC 3.6.1.75); 2-lysophosphatidate phosphatase (EC 3.1.3.106). Genes: PAL_GLEAN10009671 (L5KNJ8)
  a 1,2-diacyl-sn-glycero-3-phosphate + H2O = a 1,2-diacyl-sn-glycerol + phosphate [RHEA:27429]
  an N-acylsphing-4-enine 1-phosphate + H2O = an N-acylsphing-4-enine + phosphate [RHEA:33743]
  (9Z)-octadecenoyl-sn-glycero-3-phosphate + H2O = (9Z-octadecenoyl)-glycerol + phosphate [RHEA:50884]
  1,2-di-(9Z-octadecenoyl)-sn-glycero-3-phosphate + H2O = 1,2-di-(9Z-octadecenoyl)-sn-glycerol + phosphate [RHEA:43244]
  sphing-4-enine 1-phosphate + H2O = sphing-4-enine + phosphate [RHEA:27518]
  N-(9Z-octadecenoyl)-ethanolamine phosphate + H2O = N-(9Z-octadecenoyl) ethanolamine + phosphate [RHEA:62160]
  a monoacyl-sn-glycero-3-phosphate + H2O = a monoacylglycerol + phosphate [RHEA:46736]
  1,2-dihexadecanoyl-sn-glycero-3-phosphate + H2O = 1,2-dihexadecanoyl-sn-glycerol + phosphate [RHEA:43236]
  N-(octanoyl)-sphing-4-enine-1-phosphate + H2O = N-octanoylsphing-4-enine + phosphate [RHEA:62040]
  a 1,2-diacyl-sn-glycerol 3-diphosphate + H2O = a 1,2-diacyl-sn-glycero-3-phosphate + phosphate + H(+) [RHEA:27449]
  1-(9Z-octadecenoyl)-sn-glycero-3-phosphate + H2O = 1-(9Z-octadecenoyl)-sn-glycerol + phosphate [RHEA:39835]
  a 1-acyl-sn-glycero-3-phosphate + H2O = a 1-acyl-sn-glycerol + phosphate [RHEA:33155]
  1-hexadecanoyl-2-(9Z-octadecenoyl)-sn-glycero-3-phosphate + H2O = 1-hexadecanoyl-2-(9Z-octadecenoyl)-sn-glycerol + phosphate [RHEA:41255]
Other members. Genes: PAL_GLEAN10023662 (L5K1L1), PAL_GLEAN10006331 (L5K9X7), PAL_GLEAN10021568 (L5KE19), PAL_GLEAN10003447 (L5KIX3)
